Organism: Salmonella enterica subsp. arizonae serovar 62:z4,z23:-. Proteins placed by automatic annotation (unreviewed entries).

Sub-pathway: agmatine from L-arginine
Step 1 of 1: arginine decarboxylase (EC 4.1.1.19). Genes: speA (SARI_04559, A9MRD4)
  L-arginine + H(+) = agmatine + CO2 [RHEA:17641]

Pathway: agmatine biosynthesis (amine and polyamine biosynthesis) in Salmonella enterica subsp. arizonae serovar 62:z4,z23:-.
